Organism: Prunus mume
Source: PlantRegMap
Method: promoter motif matches that lie in conserved elements or pass the FunTFBS conservation filter

Targets with a functional binding site (FunTFBS) (21):
LOC103330569, LOC103327255, LOC103329770, LOC103328686, LOC103340419, LOC103318795, LOC103342705, LOC103325547, LOC103323064, LOC103333478, LOC103343713, LOC103329828, LOC103322905, LOC103337295, LOC103324315, LOC103332054, LOC103330438, LOC103324535, LOC103329771, LOC103337228, LOC103330158

Targets with a motif in a conserved element (309):
LOC103318623, LOC103318721, LOC103318782, LOC103318835, LOC103318837, LOC103318882, LOC103318968, LOC103319392, LOC103319424, LOC103319426, LOC103319447, LOC103319455, LOC103319458, LOC103319468, LOC103319485, LOC103319521, LOC103319597, LOC103319787, LOC103319807, LOC103319919, LOC103319973, LOC103320147, LOC103320173, LOC103320254, LOC103320272,
LOC103320364, LOC103320365, LOC103320618, LOC103320737, LOC103320787, LOC103320799, LOC103320808, LOC103320859, LOC103320948, LOC103320992, LOC103321018, LOC103321027, LOC103321033, LOC103321055, LOC103321068, LOC103321102, LOC103321104, LOC103321239, LOC103321334, LOC103321556, LOC103321727, LOC103321842, LOC103321855, LOC103321869, LOC103322026,
LOC103322128, LOC103322149, LOC103322242, LOC103322317, LOC103322827, LOC103322918, LOC103323039, LOC103323193, LOC103323276, LOC103323284, LOC103323364, LOC103323519, LOC103323718, LOC103323836, LOC103323893, LOC103323935, LOC103324037, LOC103324061, LOC103324072, LOC103324169, LOC103324396, LOC103324458, LOC103324547, LOC103324652, LOC103324705,
LOC103324892, LOC103324943, LOC103324947, LOC103325057, LOC103325103, LOC103325344, LOC103325444, LOC103325447, LOC103325454, LOC103325480, LOC103325545, LOC103325571, LOC103325574, LOC103325785, LOC103325796, LOC103325811, LOC103325837, LOC103325934, LOC103326041, LOC103326112, LOC103326138, LOC103326383, LOC103326399, LOC103326444, LOC103326510,
LOC103326539, LOC103326692, LOC103326988, LOC103327112, LOC103327135, LOC103327270, LOC103327397, LOC103327449, LOC103327864, LOC103327954, LOC103328044, LOC103328052, LOC103328095, LOC103328116, LOC103328391, LOC103328501, LOC103328835, LOC103329025, LOC103329109, LOC103329151, LOC103329189, LOC103329221, LOC103329222, LOC103329597, LOC103329662,
LOC103329721, LOC103329781, LOC103329832, LOC103329833, LOC103329874, LOC103329950, LOC103329991, LOC103330003, LOC103330109, LOC103330110, LOC103330123, LOC103330254, LOC103330291, LOC103330304, LOC103330377, LOC103330542, LOC103330549, LOC103330576, LOC103330709, LOC103330854, LOC103330859, LOC103331050, LOC103331214, LOC103331239, LOC103331275,
LOC103331513, LOC103331658, LOC103331685, LOC103331708, LOC103332064, LOC103332138, LOC103332281, LOC103332320, LOC103332355, LOC103332360, LOC103332390, LOC103332492, LOC103332503, LOC103332632, LOC103332797, LOC103332904, LOC103332967, LOC103332978, LOC103332986, LOC103333034, LOC103333116, LOC103333190, LOC103333246, LOC103333286, LOC103333302,
LOC103333577, LOC103333667, LOC103333780, LOC103333836, LOC103334112, LOC103334222, LOC103334330, LOC103334335, LOC103334389, LOC103334646, LOC103334697, LOC103334817, LOC103334863, LOC103334886, LOC103334961, LOC103334972, LOC103335036, LOC103335153, LOC103335174, LOC103335211, LOC103335241, LOC103335243, LOC103335252, LOC103335351, LOC103335458,
LOC103335682, LOC103335694, LOC103335823, LOC103335902, LOC103336233, LOC103336681, LOC103336794, LOC103336795, LOC103336796, LOC103336797, LOC103337224, LOC103337443, LOC103337479, LOC103337762, LOC103337786, LOC103337810, LOC103337833, LOC103337864, LOC103337947, LOC103338033, LOC103338073, LOC103338106, LOC103338112, LOC103338153, LOC103338279,
LOC103338284, LOC103338285, LOC103338294, LOC103338453, LOC103338456, LOC103338503, LOC103338629, LOC103338713, LOC103338715, LOC103338718, LOC103338746, LOC103338780, LOC103339221, LOC103339362, LOC103339415, LOC103339433, LOC103339555, LOC103339699, LOC103339704, LOC103339720, LOC103339786, LOC103339833, LOC103339932, LOC103339974, LOC103339993,
LOC103340012, LOC103340020, LOC103340048, LOC103340062, LOC103340124, LOC103340204, LOC103340264, LOC103340272, LOC103340485, LOC103340626, LOC103340629, LOC103340722, LOC103340782, LOC103340903, LOC103340964, LOC103341127, LOC103341236, LOC103341316, LOC103341333, LOC103341376, LOC103341397, LOC103341437, LOC103341563, LOC103341653, LOC103341662,
LOC103341672, LOC103341758, LOC103341870, LOC103341871, LOC103341880, LOC103341885, LOC103342008, LOC103342123, LOC103342143, LOC103342152, LOC103342179, LOC103342198, LOC103342298, LOC103342492, LOC103342700, LOC103342876, LOC103342887, LOC103342977, LOC103343135, LOC103343208, LOC103343354, LOC103343452, LOC103343472, LOC103343629, LOC103343805,
LOC103344121, LOC103344672, LOC107880747, LOC107881015, LOC107881407, LOC107881456, LOC107881550, TRNAL-UAA, TRNAP-UGG

Regulon: LOC103333069 targets
Product: transcription factor MYB92
